Organism: Alkalispirillum mobile. Proteins placed by automatic annotation (unreviewed entries).

Sub-pathway: menaquinol from 1,4-dihydroxy-2-naphthoate
Step 2 of 2: demethylmenaquinone methyltransferase (EC 2.1.1.163); 2-methoxy-6-polyprenyl-1,4-benzoquinol methylase (EC 2.1.1.201). Genes: ubiE (DFR31_1639, A0A498C8B9)
  a 2-demethylmenaquinol + S-adenosyl-L-methionine = a menaquinol + S-adenosyl-L-homocysteine + H(+) [RHEA:42640]
  a 2-methoxy-6-(all-trans-polyprenyl)benzene-1,4-diol + S-adenosyl-L-methionine = a 5-methoxy-2-methyl-3-(all-trans-polyprenyl)benzene-1,4-diol + S-adenosyl-L-homocysteine + H(+) [RHEA:28286]

Pathway: menaquinone biosynthesis (quinol/quinone metabolism) in Alkalispirillum mobile.
